A KEGG organism pathway
Organism: Thermus brevis PS18
Projected from a reference pathway through KEGG orthologs, so not all of it need apply to this organism.
Only part of this genome's gene assignments is listed here.

Reactions:
D-Glucose 1-phosphate => ADP-glucose. ATP + D-Glucose 1-phosphate <=> Diphosphate + ADP-glucose (R00948, EC 2.7.7.27). Catalysed by glucose-1-phosphate adenylyltransferase: glgC (KQ693_04680).
Starch => D-Glucose 1-phosphate. Starch + Orthophosphate <=> Amylose + D-Glucose 1-phosphate (R02111, EC 2.4.1.1). Catalysed by 4-alpha-glucanotransferase: malQ (KQ693_06955).
Maltose => D-Glucose + Amylose. Amylose + n D-Glucose <=> n Maltose (R05196, EC 2.4.1.25). Catalysed by 4-alpha-glucanotransferase: malQ.

Name of this pathway: Starch and sucrose metabolism - Thermus brevis PS18
KEGG pathway tbf00500
Class: Metabolism > Carbohydrate metabolism

Modules complete in this genome:
Glycogen biosynthesis, glucose-1P => glycogen/starch (M00854)
